Purine and Pyrimidine Biosynthesis in Lactobacillus nagelii DSM 13675
Subsystem of EMBL GEMs Lactobacillus nagelii DSM 13675, a genome-scale metabolic model of Lactobacillus nagelii DSM 13675. It holds 21 reactions and 24 genes.
The model file names no subsystems; reactions are grouped by the subsystem or pathway that their identifiers have in BiGG, VMH, KEGG or MetaCyc, so a group may be only a fragment of its pathway.

1. Phosphoribosylaminoimidazole carboxylase, EC 6.3.4.18
   5-amino-1-(5-phospho-D-ribosyl)imidazole + ATP + Bicarbonate → 5-phosphoribosyl-5-carboxyaminoimidazole + ADP + H+ + Phosphate  (cytosol)
   Genes: larB [WP_057886045_1] or G6O73_RS08605 [WP_057886505_1]

2. Phosphoribosylaminoimidazole carboxylase (mutase rxn), EC 5.4.99.18
   5-amino-1-(5-phospho-D-ribosyl)imidazole-4-carboxylate ⇌ 5-phosphoribosyl-5-carboxyaminoimidazole  (cytosol)
   Genes: larB [WP_057886045_1] or WP_057886809.1

3. Aspartate carbamoyltransferase, EC 2.1.3.2
   L-Aspartate + Carbamoyl phosphate → N-Carbamoyl-L-aspartate + H+ + Phosphate  (cytosol)
   Genes: WP_057885567.1

4. Dihydroorotase, EC 3.5.2.3
   (S)-Dihydroorotate + H2O ⇌ N-Carbamoyl-L-aspartate + H+  (cytosol)
   Genes: G6O73_RS05715 [WP_057885568_1]

5. CTP synthase (glutamine), EC 6.3.4.2
   ATP + L-Glutamine + H2O + UTP → ADP + CTP + L-Glutamate + 2 H+ + Phosphate  (cytosol)
   Genes: G6O73_RS08205 [WP_057885679_1]

6. Dihydoorotic acid dehydrogenase  irreversible, EC 1.3.99.11
   (S)-Dihydroorotate + O2 → Hydrogen peroxide + Orotate  (cytosol)
   Genes: G6O73_RS05700 [WP_057885571_1] and G6O73_RS05695 [WP_057885572_1]

7. Orotate phosphoribosyltransferase, EC 2.4.2.10
   Orotidine 5'-phosphate + Diphosphate ⇌ Orotate + 5-Phospho-alpha-D-ribose 1-diphosphate  (cytosol)
   Genes: pyrE [WP_057885574_1]

8. Glutamine phosphoribosyldiphosphate amidotransferase, EC 2.4.2.14
   L-Glutamine + H2O + 5-Phospho-alpha-D-ribose 1-diphosphate → L-Glutamate + Diphosphate + 5-Phospho-beta-D-ribosylamine  (cytosol)
   Genes: purF [WP_057886816_1]

9. Phosphoribosylglycinamide synthase, EC 6.3.4.13
   ATP + Glycine + 5-Phospho-beta-D-ribosylamine ⇌ ADP + N1-(5-Phospho-D-ribosyl)glycinamide + H+ + Phosphate  (cytosol)
   Genes: purD [WP_057886820_1]

10. Phosphoribosylglycinamide formyltransferase, EC 2.1.2.2
   10-Formyltetrahydrofolate + N1-(5-Phospho-D-ribosyl)glycinamide ⇌ N2-Formyl-N1-(5-phospho-D-ribosyl)glycinamide + H+ + 5,6,7,8-Tetrahydrofolate  (cytosol)
   Genes: purN [WP_057886818_1]

11. Phosphoribosylaminoimidazolecarboxamide formyltransferase, EC 2.1.2.3
   10-Formyltetrahydrofolate + 5-Amino-1-(5-Phospho-D-ribosyl)imidazole-4-carboxamide ⇌ 5-Formamido-1-(5-phospho-D-ribosyl)imidazole-4-carboxamide + 5,6,7,8-Tetrahydrofolate  (cytosol)
   Genes: purH [WP_057886819_1]

12. Orotidine-5'-phosphate decarboxylase, EC 4.1.1.23
   H+ + Orotidine 5'-phosphate → CO2 + UMP  (cytosol)
   Genes: pyrF [WP_057885573_1]

13. Phosphoribosylaminoimidazolesuccinocarboxamide synthase, EC 6.3.2.6
   5-amino-1-(5-phospho-D-ribosyl)imidazole-4-carboxylate + L-Aspartate + ATP → (S)-2-[5-Amino-1-(5-phospho-D-ribosyl)imidazole-4-carboxamido]succinate + ADP + H+ + Phosphate  (cytosol)
   Genes: purC [WP_057886812_1]

14. Adenylosuccinate lyase, EC 4.3.2.2
   (S)-2-[5-Amino-1-(5-phospho-D-ribosyl)imidazole-4-carboxamido]succinate ⇌ 5-Amino-1-(5-Phospho-D-ribosyl)imidazole-4-carboxamide + Fumarate  (cytosol)
   Genes: purB [WP_057886811_1]

15. Adenylsuccinate lyase, EC 4.3.2.2
   N6-(1,2-Dicarboxyethyl)-AMP ⇌ AMP + Fumarate  (cytosol)
   Genes: purB [WP_057886811_1]

16. Adenylosuccinate synthase, EC 6.3.4.4
   L-Aspartate + GTP + IMP → N6-(1,2-Dicarboxyethyl)-AMP + GDP + 2 H+ + Phosphate  (cytosol)
   Genes: G6O73_RS10020 [WP_057884895_1]

17. Guanylate kinase  GMPdATP, EC 2.7.4.8
   DATP + GMP ⇌ DADP + GDP  (cytosol)
   Genes: G6O73_RS09280 [WP_057886603_1] or gmk [WP_057886882_1]

18. GMP reductase, EC 1.7.1.7
   GMP + 2 H+ + NADPH → IMP + NADP+ + Ammonium  (cytosol)
   Genes: G6O73_RS07250 [WP_057886371_1]

19. IMP dehydrogenase, EC 1.1.1.205
   H2O + IMP + NAD+ → H+ + NADH + Xanthosine 5'-phosphate  (cytosol)
   Genes: guaB [WP_057885042_1]

20. GMP synthase, EC 6.3.5.2
   ATP + Ammonium + Xanthosine 5'-phosphate → AMP + GMP + 2 H+ + Diphosphate  (cytosol)
   Genes: G6O73_RS11025 [WP_057885155_1]

21. GMP synthase, EC 6.3.5.2
   ATP + L-Glutamine + H2O + Xanthosine 5'-phosphate → AMP + L-Glutamate + GMP + 2 H+ + Diphosphate  (cytosol)
   Genes: G6O73_RS11025 [WP_057885155_1] or mnmA [WP_057885738_1] or guaA [WP_057886665_1]